Organism: Candida albicans WO-1. Proteins placed by automatic annotation (unreviewed entries).

Sub-pathway: XMP from IMP
Step 1 of 1: IMP dehydrogenase (EC 1.1.1.205). Genes: CAWG_04382 (C4YIV3)
  IMP + NAD(+) + H2O = XMP + NADH + H(+) [RHEA:11708]

Pathway: XMP biosynthesis via de novo pathway (purine metabolism) in Candida albicans WO-1.
